# Phytohormone action > gibberellin > modification and degradation > gibberellin modification enzyme (ELA)

Organism: Solanum lycopersicum
Source: MapMan bin assignment (MapMan store resource 539)

Genes assigned to this bin (3):
- LOC101249999 (cytochrome P450 714A1-like)
- LOC101250444 (cytochrome P450 714C2)
- Solyc06g082730

Identifier: 11.6.3.1
Parent bin: Phytohormone action > gibberellin > modification and degradation
